Nutrient uptake > phosphorus assimilation > phosphate homeostasis > E2 ubiquitin-conjugating protein (PHO2)
Petunia axillaris, MapMan bin assignment (PLAZA 5.0)

Identifier: 25.3.3.1
Parent bin: Nutrient uptake > phosphorus assimilation > phosphate homeostasis

Genes assigned to this bin (2):
- Peaxi162Scf00362g00057
- Peaxi162Scf00661g00035
